# Phenazine biosynthesis - Priestia sp. MF3
KEGG pathway prie00405
Organism: Priestia sp. MF3 (Prokaryotes > Bacteria > Bacilli > Priestia)
Derived from the reference map by orthology, which does not show that the pathway is active here.
Only part of this genome's gene assignments is listed here.
Class: Metabolism > Biosynthesis of other secondary metabolites

## Reactions
Chorismate => Anthranilate. Chorismate + L-Glutamine <=> Anthranilate + Pyruvate + L-Glutamate (R00986, EC 4.1.3.27). Catalysed by anthranilate synthase component I: trpE (ACN5XJ_21470).
